Folate biosynthesis in Pseudobacter ginsenosidimutans Gsoil 221

Genome GCF_007970185.1 (Bacteroidota); 8 of 9 orthologous groups present.

- FolE, GTP cyclohydrolase I (COG0302; EC 3.5.4.16): FSB84_RS01765 (WP_130543282.1, 198 aa)
- NIF3, GTP cyclohydrolase II (COG0327; EC 3.5.4.16): FSB84_RS11330 (WP_130541448.1, 365 aa)
- PhoA, Alkaline phosphatase (COG1785; EC 3.1.3.1): FSB84_RS14395 (WP_158643899.1, 608 aa)
- FolB, Dihydroneopterin aldolase (COG1539; EC 4.1.2.25): FSB84_RS19405 (WP_130539546.1, 119 aa)
- FolK, 7,8-dihydro-6-hydroxymethylpterin-pyrophosphokinase (COG0801; EC 2.7.6.3): FSB84_RS13890 (WP_130544355.1, 160 aa)
- FolP, Dihydropteroate synthase (COG0294; EC 2.5.1.15): FSB84_RS23805 (WP_130540352.1, 274 aa)
- FolC, Folylpolyglutamate synthase/Dihydrofolate synthase (COG0285; EC 6.3.2.12;EC 6.3.2.17): FSB84_RS25860 (WP_130540731.1, 430 aa)
- FolA, Dihydrofolate reductase (COG0262; EC 1.5.1.3): FSB84_RS04540 (WP_130542693.1, 194 aa), FSB84_RS14290 (WP_130544279.1, 184 aa), FSB84_RS16720 (WP_130539071.1, 188 aa), FSB84_RS19695 (WP_130539598.1, 184 aa), FSB84_RS20370 (WP_130539723.1, 180 aa), FSB84_RS22355 (WP_130540086.1, 184 aa), FSB84_RS27785 (WP_130544234.1, 188 aa), FSB84_RS29160 (WP_130543980.1, 163 aa)
Not found in this genome: FolE2 (COG1469)
